RNA processing > organelle machinery > pre-mRNA splicing > plastidial RNA splicing > splicing factor (CFM3)
Tripterygium wilfordii, MapMan bin assignment (PLAZA 5.0)

Identifier: 16.11.4.1.3
Parent bin: RNA processing > organelle machinery > pre-mRNA splicing > plastidial RNA splicing

Genes assigned to this bin (1):
- TWI73G0586
